Organism: Nocardioides soli. Proteins placed by automatic annotation (unreviewed entries).

Member: cytochrome-c oxidase (EC 7.1.1.9). Genes: FHU40_000229 (A0A7W4YZ85)
  4 Fe(II)-[cytochrome c] + O2 + 8 H(+)(in) = 4 Fe(III)-[cytochrome c] + 2 H2O + 4 H(+)(out) [RHEA:11436]

Pathway: oxidative phosphorylation (energy metabolism) in Nocardioides soli.
